Protein modification > phosphorylation > protein kinase (Aurora)
Solanum tuberosum, MapMan bin assignment (PLAZA 5.0)

Identifier: 18.4.7
Parent bin: Protein modification > phosphorylation

Genes assigned to this bin (4):
LOC102588319, LOC102596793, LOC102596937, LOC102598016
